A KEGG organism pathway
Organism: Erigeron canadensis (horseweed) (Eukaryotes > Plants > Eudicots > Daisy family)
Genes are placed on KEGG's reference pathway by orthology. The organism may not use every step.

## Genes
* 122596005: endonuclease MutS2 [K07456]
* 122589073: single-stranded DNA-binding protein, mitochondrial [K03111]
* 122581073: DNA mismatch repair protein PMS1 [K10858]
* 122588610: DNA mismatch repair protein MLH1 isoform X1 [K08734]
* 122592886: DNA mismatch repair protein MSH6 isoform X1 [K08737]
* 122600476: DNA mismatch repair protein MSH7 [K08737]
* 122579291: DNA mismatch repair protein MSH2 [K08735]
* 122585390: DNA mismatch repair protein MSH3 [K08736]
* 122605021: DNA mismatch repair protein MLH3 [K08739]
* 122594867: replication factor [K10754]

This pathway is Mismatch repair - Erigeron canadensis (horseweed).
KEGG pathway ecad03430
Class: Genetic Information Processing > Replication and repair
